Biotin-Carboxyl Carrier Protein Assembly (SMP0361357)

Organism: Bacteroides finegoldii DSM 17565
Category: Metabolite Pathway / Metabolic
Propagated by homology from SMP0002079

Reactions among these elements:
1. Adenosine triphosphate + Biotin + Biotin-Carboxyl Carrying Protein => Hydrogen Ion + Adenosine monophosphate + Pyrophosphate + Biotinylated [BCCP monomer]; catalysed by biotin-[acetyl-CoA carboxylase] synthetase
2. Biotinylated [BCCP monomer] => a biotinylated [BCCP dimer]

Proteins:
Biotin carboxylase

Genes in the diagram:
BACFIN_08936, BACFIN_06199, accC, BACFIN_08352

Compounds and other labels in the diagram:
a biotinylated [BCCP dimer]; Acetyl-CoA; Adenosine diphosphate; Adenosine monophosphate; Adenosine triphosphate; Biotin; Biotin-Carboxyl Carrying Protein; Biotinylated [BCCP monomer]; carboxylated-biotinylated [BCCP dimer]; Hydrogen carbonate; Hydrogen Ion; Malonyl-CoA; Phosphate; Protein; Pyrophosphate; Water

Description:
The assembly of a biotin-carboxyl carrier protein starts with a biotin carboxyl carrier protein monomer interacting with an ATP, and a biotin through a biotin -acetyl-coa-carboxylase ligase resulting in the release of a hydrogen ion, an AMP, a diphosphate and a biotynylated BCCP monomer. The latter compound reacts spontaneously to create a biotinylated BCCP dimer. This compound in turn reacts with a hydrogen carbonate and an ATP driven biotin carboxylase resulting in the release of ADP, a hydrogen Ion , a phosphate and a carboxylated biotinylated BCCP dimer. This complex can be degraded by reacting with water, an acetyl0CoA, and an ATP driven acetyl-CoA carboxyltransferase resulting in the release of a hydrogen ion, a phosphate, an ADP, a malonyl-CoA and a biotynylated BCCP dimer